Phospholipid metabolism in Tropicibacter naphthalenivorans

Class: Lipid metabolism. Proteins placed by automatic annotation (unreviewed entries).

Member: acyl phosphate:glycerol-3-phosphate acyltransferase (EC 2.3.1.275). Genes: plsY (TRN7648_00235, A0A0P1G029)
  an acyl phosphate + sn-glycerol 3-phosphate = a 1-acyl-sn-glycero-3-phosphate + phosphate [RHEA:34075]
Member: phosphate acyltransferase (EC 2.3.1.274). Genes: plsX (TRN7648_01370, A0A0P1G6R6)
  a fatty acyl-[ACP] + phosphate = an acyl phosphate + holo-[ACP] [RHEA:42292]
